Caprolactam degradation - Kaistia sp. 32K
KEGG pathway kai00930
Organism: Kaistia sp. 32K (Prokaryotes > Bacteria > Alphaproteobacteria > Kaistia)
Projected from a reference pathway through KEGG orthologs, so not all of it need apply to this organism.
Class: Metabolism > Xenobiotics biodegradation and metabolism

Reactions:
epsilon-Caprolactone => 6-Hydroxyhexanoic acid. epsilon-Caprolactone + H2O <=> 6-Hydroxyhexanoic acid (R03751, EC 3.1.1.17, 3.1.1.83). Catalysed by gluconolactonase: K32_12690; epsilon-lactone hydrolase: K32_23640.
5-Carboxy-2-pentenoyl-CoA => (3S)-3-Hydroxyadipyl-CoA. 5-Carboxy-2-pentenoyl-CoA + H2O <=> (3S)-3-Hydroxyadipyl-CoA (R06942, EC 4.2.1.17). Catalysed by enoyl-CoA hydratase: fadB (K32_46520).
Cyclohexyl isocyanide => N-Cyclohexylformamide. N-Cyclohexylformamide <=> Cyclohexyl isocyanide + H2O (R05771, EC 4.2.1.103). Catalysed by cyclohexyl-isocyanide hydratase: K32_01220, K32_14080.
